Sulfate assimilation in Callipepla squamata

Class: Sulfur metabolism. Proteins placed by automatic annotation (unreviewed entries).

Other members. Genes: ASZ78_001104 (A0A226MH14), ASZ78_014363 (A0A226NM69)
